Organism: Tarenaya hassleriana
Source: MapMan bin assignment (PLAZA 5.0)

Genes assigned to this bin (3):
- THA.LOC104805326
- THA.LOC104822508
- THA.LOC104823984

MapMan bin: Nucleotide metabolism > deoxynucleotides > biosynthesis > ribonucleoside-diphosphate reductase heterodimer > small subunit
Identifier: 6.3.1.1.2
Parent bin: Nucleotide metabolism > deoxynucleotides > biosynthesis > ribonucleoside-diphosphate reductase heterodimer
